Dimethylallyl diphosphate biosynthesis in Mycolicibacterium parafortuitum

Class: Isoprenoid biosynthesis. Proteins placed by automatic annotation (unreviewed entries).

Sub-pathway: dimethylallyl diphosphate from (2E)-4-hydroxy-3-methylbutenyl diphosphate
Step 1 of 1: 4-hydroxy-3-methylbut-2-enyl diphosphate reductase (EC 1.17.7.4). Genes: ispH (MPP7335_05361, A0A375YR71)
  dimethylallyl diphosphate + 2 oxidized [2Fe-2S]-[ferredoxin] + H2O = (2E)-4-hydroxy-3-methylbut-2-enyl diphosphate + 2 reduced [2Fe-2S]-[ferredoxin] + 2 H(+) [RHEA:24825]
  isopentenyl diphosphate + 2 oxidized [2Fe-2S]-[ferredoxin] + H2O = (2E)-4-hydroxy-3-methylbut-2-enyl diphosphate + 2 reduced [2Fe-2S]-[ferredoxin] + 2 H(+) [RHEA:24488]

Sub-pathway: dimethylallyl diphosphate from isopentenyl diphosphate
Step 1 of 1: isopentenyl-diphosphate Delta-isomerase (EC 5.3.3.2). Genes: idi (MPP7335_05632, A0A375YRS0)
  isopentenyl diphosphate = dimethylallyl diphosphate [RHEA:23284]
